Transport in Actinomadura macra NBRC 14102
Subsystem of EMBL GEMs Actinomadura macra NBRC 14102, a genome-scale metabolic model of Actinomadura macra NBRC 14102. It holds 85 reactions and 93 genes.
The model file names no subsystems; reactions are grouped by the subsystem or pathway that their identifiers have in BiGG, VMH, KEGG or MetaCyc, so a group may be only a fragment of its pathway.

1. 2  hydroxymethyl phenol transport inout via proton symport
   H+ [extracellular space] + 2 Hydroxymethyl phenol [extracellular space] <=> H+ [cytosol] + 2 Hydroxymethyl phenol [cytosol]

2. 2 Phosphoglycolate transport inout via proton symport
   H+ [extracellular space] + 2-Phosphoglycolate [extracellular space] <=> 2-Phosphoglycolate [cytosol] + H+ [cytosol]

3. L arabinitol transport via passive diffusion
   L Arabinitol [extracellular space] <=> L Arabinitol [cytosol]

4. N-Acetyl-D-glucosamine transport via PEP:Pyr PTS
   Phosphoenolpyruvate [cytosol] + N-Acetyl-D-glucosamine [extracellular space] => N-Acetyl-D-glucosamine 6-phosphate [cytosol] + Pyruvate [cytosol]
   Genes: WP_067453624.1 and WP_067453627.1 and WP_067453649.1

5. ACYSBMNt
   Acetyl-cystine-bimane [cytosol] <=> Acetyl-cystine-bimane [extracellular space]

6. L-arabinose transport via ABC system, EC 3.6.3.17
   ATP [cytosol] + H2O [cytosol] + L-Arabinose [extracellular space] => ADP [cytosol] + L-Arabinose [cytosol] + H+ [cytosol] + Phosphate [cytosol]
   Genes: WP_067461741.1

7. L-arabinose transport via proton symport
   L-Arabinose [extracellular space] + H+ [extracellular space] <=> L-Arabinose [cytosol] + H+ [cytosol]
   Genes: WP_084265036.1

8. Arbutin transport via PEPPyr PTS
   Phosphoenolpyruvate [cytosol] + Arbutin [extracellular space] => Arbutin 6-phosphate [cytosol] + Pyruvate [cytosol]

9. Beta Alanine transport in via proton symport
   Beta-Alanine [extracellular space] + H+ [extracellular space] => Beta-Alanine [cytosol] + H+ [cytosol]
   Genes: WP_067465161.1

10. BMNt
   Bimane [cytosol] <=> Bimane [extracellular space]

11. Butanesulfonate transport via ABC system
   ATP [cytosol] + H2O [cytosol] + Butanesulfonate [extracellular space] => ADP [cytosol] + H+ [cytosol] + Phosphate [cytosol] + Butanesulfonate [cytosol]
   Genes: WP_067450841.1 and WP_067461380.1 and WP_067463329.1

12. Calcium efflux  via ABC system, EC 3.6.3, 3.6.3.8
   ATP [cytosol] + Calcium [cytosol] + H2O [cytosol] => ADP [cytosol] + H+ [cytosol] + Phosphate [cytosol] + Calcium [extracellular space]
   Genes: WP_067461226.1

13. Choline transport via ABC system
   ATP [cytosol] + H2O [cytosol] + Choline [extracellular space] => ADP [cytosol] + Choline [cytosol] + H+ [cytosol] + Phosphate [cytosol]
   Genes: WP_067454892.1 and WP_067454895.1 and WP_067454897.1 and WP_084265069.1

14. Chloride transport via proton antiport (2:1) (periplasm)
   H+ [cytosol] + 2 Chloride [extracellular space] <=> 2 Chloride [cytosol] + H+ [extracellular space]

15. Cobalt (Co+2) transport via diffusion (extracellular to cytoplasm)
   Co2+ [cytosol] <=> Co2+ [extracellular space]
   Genes: WP_067451250.1

16. L-carnitine transport via ABC system
   ATP [cytosol] + H2O [cytosol] + L-Carnitine [extracellular space] => ADP [cytosol] + L-Carnitine [cytosol] + H+ [cytosol] + Phosphate [cytosol]
   Genes: WP_067454892.1 and WP_067454895.1 and WP_067454897.1 and WP_084265069.1

17. Cytidine transport in via proton symport
   Cytidine [extracellular space] + H+ [extracellular space] => Cytidine [cytosol] + H+ [cytosol]

18. D-alanine transport via proton symport
   D-Alanine [extracellular space] + H+ [extracellular space] <=> D-Alanine [cytosol] + H+ [cytosol]
   Genes: WP_067466239.1

19. D-serine transport via proton symport
   H+ [extracellular space] + D-Serine [extracellular space] <=> H+ [cytosol] + D-Serine [cytosol]
   Genes: WP_067466239.1

20. Ethanesulfonate transport via ABC system
   ATP [cytosol] + H2O [cytosol] + Ethanesulfonate [extracellular space] => ADP [cytosol] + H+ [cytosol] + Phosphate [cytosol] + Ethanesulfonate [cytosol]
   Genes: WP_067450841.1 and WP_067461380.1 and WP_067463329.1

21. Iron (II) transport via ABC system
   ATP [cytosol] + H2O [cytosol] + Fe2+ [extracellular space] => ADP [cytosol] + Fe2+ [cytosol] + H+ [cytosol] + Phosphate [cytosol]
   Genes: WP_067461275.1 or (WP_067455671.1 and WP_084265293.1)

22. Iron (III) transport via ABC system, EC 3.6.3.30
   ATP [cytosol] + H2O [cytosol] + Fe3+ [extracellular space] => ADP [cytosol] + Fe3+ [cytosol] + H+ [cytosol] + Phosphate [cytosol]
   Genes: WP_067455671.1 and WP_084265293.1

23. Ferric iron uptake, plasma membrane
   Fe3+ [extracellular space] => Fe3+ [cytosol]
   Genes: WP_067461855.1 and WP_067461862.1 and WP_084265159.1

24. D-fructose transport in via proton symport (periplasm)
   D-Fructose [periplasm] + H+ [periplasm] => D-Fructose [cytosol] + H+ [cytosol]
   Genes: WP_067468771.1

25. Fumarate reversible transport via symport
   Fumarate [extracellular space] + H+ [extracellular space] <=> Fumarate [cytosol] + H+ [cytosol]
   Genes: WP_084264703.1

26. D galactose transport in via proton symport
   D-Galactose [extracellular space] + H+ [extracellular space] => D-Galactose [cytosol] + H+ [cytosol]
   Genes: WP_067455015.1

27. D-galacturonate transport via proton symport, reversible
   D-Galacturonate [extracellular space] + H+ [extracellular space] <=> D-Galacturonate [cytosol] + H+ [cytosol]
   Genes: WP_067456196.1 or WP_084264486.1

28. D-glucose transport via ABC system, EC 3.6.3.17
   ATP [cytosol] + H2O [cytosol] + D-Glucose [extracellular space] => ADP [cytosol] + D-Glucose [cytosol] + H+ [cytosol] + Phosphate [cytosol]
   Genes: WP_067451768.1 and WP_067451770.1 and WP_084264625.1

29. D gluconate transport via proton symport
   H+ [extracellular space] + D Gluconate [extracellular space] => H+ [cytosol] + D Gluconate [cytosol]
   Genes: WP_067449972.1

30. D-gluconate transport via proton symport, reversible
   D-Gluconate [extracellular space] + H+ [extracellular space] <=> D-Gluconate [cytosol] + H+ [cytosol]
   Genes: WP_067449972.1

31. D-glucuronate transport via proton symport, reversible
   D-Glucuronate [extracellular space] + H+ [extracellular space] <=> D-Glucuronate [cytosol] + H+ [cytosol]
   Genes: WP_067456196.1 or WP_084264486.1

32. L-glutamine transport via ABC system, EC 3.6.3.21
   ATP [cytosol] + H2O [cytosol] + L-Glutamine [extracellular space] => ADP [cytosol] + L-Glutamine [cytosol] + H+ [cytosol] + Phosphate [cytosol]
   Genes: (WP_067455168.1 and WP_067462641.1 and WP_067463382.1) or (WP_067461755.1 and WP_067461757.1 and WP_067463599.1 and WP_084265552.1)

33. L-glutamate transport via ABC system, EC 3.6.3.21
   ATP [cytosol] + H2O [cytosol] + L-Glutamate [extracellular space] => ADP [cytosol] + L-Glutamate [cytosol] + H+ [cytosol] + Phosphate [cytosol]
   Genes: WP_067463382.1 and WP_067463599.1

34. L glutamate transport via proton symport  reversible
   L-Glutamate [extracellular space] + H+ [extracellular space] <=> L-Glutamate [cytosol] + H+ [cytosol]
   Genes: WP_067454421.1

35. Na+/glutamate symport
   L-Glutamate [extracellular space] + Sodium [extracellular space] => L-Glutamate [cytosol] + Sodium [cytosol]
   Genes: WP_067454421.1

36. Glycine betaine transport via ABC system
   ATP [cytosol] + H2O [cytosol] + Glycine betaine [extracellular space] => ADP [cytosol] + Glycine betaine [cytosol] + H+ [cytosol] + Phosphate [cytosol]
   Genes: WP_067454892.1 and WP_067454895.1 and WP_067454897.1 and WP_084265069.1

37. Glycine betaine transport via proton symport, reversible
   Glycine betaine [extracellular space] + H+ [extracellular space] <=> Glycine betaine [cytosol] + H+ [cytosol]

38. Sn-Glycerol 3-phosphate transport via ABC system, EC 3.6.3.20
   ATP [cytosol] + H2O [cytosol] + Glycerol 3-phosphate [extracellular space] => ADP [cytosol] + Glycerol 3-phosphate [cytosol] + H+ [cytosol] + Phosphate [cytosol]
   Genes: (WP_067453995.1 and WP_067458512.1 and WP_084265226.1) or (WP_067453243.1 and WP_067467916.1 and WP_067467992.1 and WP_084265192.1)

39. Glycogen transport in
   Glycogen [extracellular space] => Glycogen [cytosol]

40. Hexadecanoate transport via proton symport
   H+ [periplasm] + Hexadecanoate (n-C16:0) [periplasm] => H+ [cytosol] + Hexadecanoate (n-C16:0) [cytosol]
   Genes: WP_067467111.1

41. Hexanesulfonate transport via ABC system
   ATP [cytosol] + H2O [cytosol] + Hexanesulfonate [extracellular space] => ADP [cytosol] + H+ [cytosol] + Phosphate [cytosol] + Hexanesulfonate [cytosol]
   Genes: WP_067450841.1 and WP_067461380.1 and WP_067463329.1

42. Ydroxyphenylacetate transport in via proton symporter
   H+ [extracellular space] + 4-Hydroxyphenylacetate [extracellular space] <=> H+ [cytosol] + 4-Hydroxyphenylacetate [cytosol]
   Genes: WP_067467072.1

43. Hydroquinone transport inout via proton symport
   H+ [extracellular space] + Hydroquinone [extracellular space] <=> H+ [cytosol] + Hydroquinone [cytosol]

44. Isethionate transport via ABC system
   ATP [cytosol] + H2O [cytosol] + Isethionate [extracellular space] => ADP [cytosol] + H+ [cytosol] + Phosphate [cytosol] + Isethionate [cytosol]
   Genes: WP_067450841.1 and WP_067461380.1 and WP_067463329.1

45. Potassium ABC transporter, EC 3.6.3.12
   ATP [cytosol] + H2O [cytosol] + Potassium [extracellular space] => ADP [cytosol] + H+ [cytosol] + Potassium [cytosol] + Phosphate [cytosol]
   Genes: WP_067460012.1 and WP_067460015.1 and WP_067460017.1

46. Potassium transport via uniport (facilitated diffusion)
   Potassium [extracellular space] => Potassium [cytosol]
   Genes: WP_067458515.1

47. L LACt3
   L-Lactate [cytosol] + H+ [extracellular space] => H+ [cytosol] + L-Lactate [extracellular space]
   Genes: WP_067455629.1

48. L lysine transport out via proton antiport reversible
   L-Lysine [cytosol] + H+ [extracellular space] => H+ [cytosol] + L-Lysine [extracellular space]
   Genes: WP_067461445.1

49. L malate reversible transport via proton symport
   H+ [extracellular space] + L-Malate [extracellular space] <=> H+ [cytosol] + L-Malate [cytosol]
   Genes: WP_084264703.1

50. Malate transport via diffusion (periplasm to cytosol)
   H+ [periplasm] + L-Malate [periplasm] <=> H+ [cytosol] + L-Malate [cytosol]

51. Maltose transport via ABC system, EC 3.6.3.19
   ATP [cytosol] + H2O [cytosol] + Maltose [extracellular space] => ADP [cytosol] + H+ [cytosol] + Maltose [cytosol] + Phosphate [cytosol]
   Genes: (WP_067451768.1 and WP_067451770.1 and WP_084264625.1) or (WP_067460990.1 and WP_067468170.1 and WP_084265473.1)

52. MALTHPabc
   ATP [cytosol] + H2O [cytosol] + Maltoheptaose [extracellular space] => ADP [cytosol] + H+ [cytosol] + Maltoheptaose [cytosol] + Phosphate [cytosol]
   Genes: WP_067451768.1 and WP_067451770.1 and WP_084264625.1

53. Maltotriose transport via ABC system, EC 3.6.3
   ATP [cytosol] + H2O [cytosol] + Maltotriose [extracellular space] => ADP [cytosol] + H+ [cytosol] + Maltotriose [cytosol] + Phosphate [cytosol]

54. L-methionine transport via ABC system
   ATP [cytosol] + H2O [cytosol] + L-Methionine [extracellular space] => ADP [cytosol] + H+ [cytosol] + L-Methionine [cytosol] + Phosphate [cytosol]
   Genes: WP_067458646.1 and WP_067458649.1 and WP_067458652.1

55. Magnesium transport in/out via permease (no H+)
   Magnesium [extracellular space] => Magnesium [cytosol]
   Genes: WP_067451250.1 or WP_067455466.1 or WP_084265001.1

56. Manganese transport via ABC system, EC 3.6.3.35
   ATP [cytosol] + H2O [cytosol] + Mn2+ [extracellular space] => ADP [cytosol] + H+ [cytosol] + Mn2+ [cytosol] + Phosphate [cytosol]
   Genes: WP_067461807.1 and WP_084265557.1

57. Methanesulfonate transport via ABC system
   ATP [cytosol] + H2O [cytosol] + Methanesulfonate [extracellular space] => ADP [cytosol] + H+ [cytosol] + Methanesulfonate [cytosol] + Phosphate [cytosol]
   Genes: WP_067450841.1 and WP_067461380.1 and WP_067463329.1

58. Sodium proton antiporter (H:NA is 2)
   Sodium [cytosol] + 2 H+ [extracellular space] => 2 H+ [cytosol] + Sodium [extracellular space]
   Genes: WP_067450360.1

59. Nitrate transport in via nitrite antiport
   Nitrite [cytosol] + Nitrate [extracellular space] => Nitrate [cytosol] + Nitrite [extracellular space]
   Genes: WP_067468144.1

60. O-antigen unit (O5) translocase
   H+ [periplasm] + Undecaprenyl diphosphate galactose-rhamnose-mannose-abequose-acetyl [cytosol] => H+ [cytosol] + Undecaprenyl diphosphate galactose-rhamnose-mannose-abequose-acetyl [periplasm]

61. O-antigen unit (O5) translocase
   Undecaprenyl diphosphate galactose-rhamnose-mannose-abequose-acetyl [periplasm] => Undecaprenyl diphosphate galactose-rhamnose-mannose-abequose-acetyl [extracellular space]

62. Pdima translocase
   Phthiocerol dimycocerosate A (Mtb) [cytosol] => Phthiocerol dimycocerosate A (Mtb) [extracellular space]

63. Phosphate transport via ABC system, EC 3.6.3.27
   ATP [cytosol] + H2O [cytosol] + Phosphate [extracellular space] => ADP [cytosol] + H+ [cytosol] + 2 Phosphate [cytosol]
   Genes: WP_067459628.1 or WP_067461037.1

64. L-proline transport via ABC system
   ATP [cytosol] + H2O [cytosol] + L-Proline [extracellular space] => ADP [cytosol] + H+ [cytosol] + Phosphate [cytosol] + L-Proline [cytosol]
   Genes: WP_067454892.1 and WP_067454895.1 and WP_067454897.1 and WP_084265069.1

65. Putrescine transport via ABC system, EC 3.6.3.31
   ATP [cytosol] + H2O [cytosol] + Putrescine [extracellular space] => ADP [cytosol] + H+ [cytosol] + Phosphate [cytosol] + Putrescine [cytosol]
   Genes: WP_067463208.1 and WP_067463217.1 and WP_067463220.1 and WP_067463226.1

66. L serine reversible transport via proton symport
   H+ [extracellular space] + L-Serine [extracellular space] <=> H+ [cytosol] + L-Serine [cytosol]
   Genes: WP_067466239.1

67. SKMt2
   H+ [extracellular space] + Shikimate [extracellular space] <=> H+ [cytosol] + Shikimate [cytosol]
   Genes: WP_084265944.1

68. Sulfate transport in via proton symport
   H+ [extracellular space] + Sulfate [extracellular space] => H+ [cytosol] + Sulfate [cytosol]
   Genes: WP_026402937.1

69. Spermidine transport via ABC system, EC 3.6.3.31
   ATP [cytosol] + H2O [cytosol] + Spermidine [extracellular space] => ADP [cytosol] + H+ [cytosol] + Phosphate [cytosol] + Spermidine [cytosol]
   Genes: WP_067463208.1 and WP_067463217.1 and WP_067463220.1 and WP_067463226.1

70. Sulfur diffusion
   Sulfur [extracellular space] <=> Sulfur [cytosol]
   Genes: none (spontaneous)

71. Sulfoacetate transport via ABC system
   ATP [cytosol] + H2O [cytosol] + Sulfoacetate [extracellular space] => ADP [cytosol] + H+ [cytosol] + Phosphate [cytosol] + Sulfoacetate [cytosol]
   Genes: WP_067450841.1 and WP_067461380.1 and WP_067463329.1

72. Sulfate transport via ABC system, EC 3.6.3.25
   ATP [cytosol] + H2O [cytosol] + Sulfate [extracellular space] => ADP [cytosol] + H+ [cytosol] + Phosphate [cytosol] + Sulfate [cytosol]
   Genes: WP_067469867.1

73. Taurine transport via ABC system, EC 3.6.3.36
   ATP [cytosol] + H2O [cytosol] + Taurine [extracellular space] => ADP [cytosol] + H+ [cytosol] + Phosphate [cytosol] + Taurine [cytosol]
   Genes: (WP_067450841.1 and WP_067461380.1 and WP_067463329.1) or (WP_067461379.1 and WP_067464043.1 and WP_084265292.1)

74. L threonine reversible transport via proton symport
   H+ [extracellular space] + L-Threonine [extracellular space] <=> H+ [cytosol] + L-Threonine [cytosol]
   Genes: WP_084265230.1

75. Trehalose  transport via ABC system
   ATP [cytosol] + H2O [cytosol] + Trehalose [extracellular space] => ADP [cytosol] + H+ [cytosol] + Phosphate [cytosol] + Trehalose [cytosol]
   Genes: WP_067451768.1 and WP_067451770.1 and WP_084264625.1

76. Thiosulfate transport via ABC system, EC 3.6.3.25
   ATP [cytosol] + H2O [cytosol] + Thiosulfate [extracellular space] => ADP [cytosol] + H+ [cytosol] + Phosphate [cytosol] + Thiosulfate [cytosol]
   Genes: WP_067469867.1

77. Uracil transport in via proton symport
   H+ [extracellular space] + Uracil [extracellular space] => H+ [cytosol] + Uracil [cytosol]
   Genes: WP_067462963.1

78. D-xylose transport via ABC system
   ATP [cytosol] + H2O [cytosol] + D-Xylose [extracellular space] => ADP [cytosol] + H+ [cytosol] + Phosphate [cytosol] + D-Xylose [cytosol]
   Genes: (WP_067451768.1 and WP_067451770.1 and WP_084264625.1) or (WP_067461676.1 and WP_067464094.1 and WP_084265537.1)

79. D-xylose transport in via proton symport
   H+ [extracellular space] + D-Xylose [extracellular space] => H+ [cytosol] + D-Xylose [cytosol]
   Genes: WP_067455015.1

80. Copper transport via ABC system, EC 3.6.3.4
   ATP [cytosol] + H2O [cytosol] + Cu2+ [extracellular space] => ADP [cytosol] + Cu2+ [cytosol] + H+ [cytosol] + Phosphate [cytosol]
   Genes: WP_067450966.1

81. Copper export via ATPase, EC 3.6.3.4
   ATP [cytosol] + Cu2+ [cytosol] + H2O [cytosol] => ADP [cytosol] + H+ [cytosol] + Phosphate [cytosol] + Cu2+ [extracellular space]
   Genes: WP_067450966.1 or WP_067451033.1

82. D-ribose transport via ABC system, EC 3.6.3.17
   ATP [cytosol] + H2O [cytosol] + D-Ribose [extracellular space] => ADP [cytosol] + H+ [cytosol] + Phosphate [cytosol] + D-Ribose [cytosol]
   Genes: (WP_067451768.1 and WP_067451770.1 and WP_084264625.1) or (WP_067453199.1 and WP_067453206.1 and WP_067456383.1 and WP_067464091.1) or (WP_067453206.1 and WP_067454308.1 and WP_084264743.1 and WP_084265889.1)

83. D ribose transport out via ABC system
   ATP [cytosol] + H2O [cytosol] + D-Ribose [cytosol] => ADP [cytosol] + H+ [cytosol] + Phosphate [cytosol] + D-Ribose [extracellular space]
   Genes: WP_067453199.1 and WP_067453206.1 and WP_067456383.1 and WP_067464091.1

84. Zinc transport out via antiport
   Zinc [cytosol] + H+ [extracellular space] + Potassium [extracellular space] => H+ [cytosol] + Potassium [cytosol] + Zinc [extracellular space]
   Genes: WP_067457711.1

85. Zinc transport via ABC system, EC 3.6.3.5
   ATP [cytosol] + H2O [cytosol] + Zinc [extracellular space] => ADP [cytosol] + H+ [cytosol] + Phosphate [cytosol] + Zinc [cytosol]
   Genes: WP_067461807.1 and WP_084265557.1